# Vesicle trafficking > Golgi-ER retrograde trafficking > Coat protein I (COPI) coatomer machinery > coat protein complex > cargo adaptor F-subcomplex > subunit gamma

Organism: Phyllostachys edulis
Source: MapMan bin assignment (PLAZA 5.0)

Genes assigned to this bin (3):
- PH02Gene22801
- PH02Gene27861
- PH02Gene42722

Identifier: 22.2.1.1.4.2
Parent bin: Vesicle trafficking > Golgi-ER retrograde trafficking > Coat protein I (COPI) coatomer machinery > coat protein complex > cargo adaptor F-subcomplex
